MapMan bin: Protein homeostasis > proteolysis > serine-type peptidase activities > S8-class protease (subtilisin) families > protease (SBT1)
Species: Davidia involucrata
Database: MapMan bin assignment (PLAZA 5.0)
Identifier: 19.4.2.1.1
Parent bin: Protein homeostasis > proteolysis > serine-type peptidase activities > S8-class protease (subtilisin) families

Genes assigned to this bin (11):
- Dinv20390
- Dinv39241
- Dinv19265
- Dinv20427
- Dinv28517
- Dinv42399
- Dinv14091
- Dinv08004
- Dinv39301
- Dinv25551
- Dinv43065
